Bacterial chemotaxis - Ureibacillus thermophilus
KEGG pathway uth02030
Organism: Ureibacillus thermophilus (Prokaryotes > Bacteria > Bacilli > Ureibacillus)
Genes are placed on KEGG's reference pathway by orthology. The organism may not use every step.
Class: Cellular Processes > Cell motility

Chemotaxis is the process by which cells sense chemical gradients in their environment and then move towards more favorable conditions. In chemotaxis, events at the receptors control autophosphorylation of the CheA histidine kinase, and the phosphohistidine is the substrate for the response regulator CheY, which catalyzes the transfer of the phosphoryl group to a conserved aspartate. The resulting CheY-P can interact with the switch mechanism in the motor. This interaction causes a change in behavior, such as in direction or speed of rotation of flagella.

Interactions and regulation (reference wiring, genes placed by orthology)
- DKZ56_07155 [cheA] activates DKZ56_04185 [cheY]/DKZ56_07105 [cheY], DKZ56_07150 [cheB] and DKZ56_06110 [cheV] by phosphorylation.
- DKZ56_07150 [cheB] activates and inhibits DKZ56_00090 [mcp] group (DKZ56_00090 [mcp], DKZ56_00140 [mcp], DKZ56_00185 [mcp], DKZ56_02270 [mcp], DKZ56_02830 [mcp], DKZ56_04495 [mcp], DKZ56_04855 [mcp], DKZ56_09095 [mcp], DKZ56_10015 [mcp], DKZ56_13000 [mcp]) by demethylation.
- DKZ56_00090 [mcp] group activates the complex of DKZ56_07160 [cheW]/DKZ56_09765 [cheW]/DKZ56_12985 [cheW] + DKZ56_07155 [cheA].
- DKZ56_04185 [cheY]/DKZ56_07105 [cheY] acts indirectly on the complex of fliY + fliM + fliG.
- DKZ56_04185 [cheY]/DKZ56_07105 [cheY] dissociates from DKZ56_07165 [cheC].
- DKZ56_07165 [cheC] binds DKZ56_07170 [cheD].
- DKZ56_07170 [cheD] activates DKZ56_00090 [mcp] group.
- The complex of fliY + fliM + fliG acts indirectly on the complex of motA + motB.
- DKZ56_08250 [cheR] activates and inhibits DKZ56_00090 [mcp] group by methylation.
- fliY inhibits DKZ56_04185 [cheY]/DKZ56_07105 [cheY] by dephosphorylation.
- D-Ribose activates rbsB.

Genes
- DKZ56_00090: methyl-accepting chemotaxis protein [K03406]
- DKZ56_00140: HAMP domain-containing protein [K03406]
- DKZ56_00185: methyl-accepting chemotaxis protein [K03406]
- DKZ56_02270: HAMP domain-containing protein [K03406]
- DKZ56_02830: methyl-accepting chemotaxis protein [K03406]
- DKZ56_04495: methyl-accepting chemotaxis protein [K03406]
- DKZ56_04855: methyl-accepting chemotaxis protein [K03406]
- DKZ56_09095: methyl-accepting chemotaxis protein [K03406]
- DKZ56_10015: methyl-accepting chemotaxis protein [K03406]
- DKZ56_13000: methyl-accepting chemotaxis protein [K03406]
- rbsB (DKZ56_08595): ribose ABC transporter substrate-binding protein RbsB [K10439]
- DKZ56_07155: chemotaxis protein CheA [K03407; EC 2.7.13.3]
- DKZ56_07160: chemotaxis protein CheW [K03408]
- DKZ56_09765: chemotaxis protein CheW [K03408]
- DKZ56_12985: purine-binding chemotaxis protein CheW [K03408]
- DKZ56_04185: response regulator [K03413]
- DKZ56_07105: response regulator [K03413]
- DKZ56_07165: chemotaxis protein CheC [K03410]
- DKZ56_07150: chemotaxis response regulator protein-glutamate methylesterase [K03412; EC 3.1.1.61, 3.5.1.44]
- DKZ56_06110: chemotaxis protein CheV [K03415]
- DKZ56_07170: chemotaxis protein CheD [K03411; EC 3.5.1.44]
- DKZ56_08250: protein-glutamate O-methyltransferase CheR [K00575; EC 2.1.1.80]
- fliG (DKZ56_07040): flagellar motor switch protein FliG [K02410]
- fliM (DKZ56_07095): flagellar motor switch protein FliM [K02416]
- fliY (DKZ56_07100): flagellar motor switch phosphatase FliY [K02417]
- motA (DKZ56_14895): flagellar motor protein MotA [K02556]
- motB (DKZ56_14890): flagellar motor protein MotB [K02557]
